Methane metabolism - Dactylosporangium roseum
KEGG pathway dros00680
Organism: Dactylosporangium roseum (Prokaryotes > Bacteria > Actinomycetota > Dactylosporangium)
Derived from the reference map by orthology, which does not show that the pathway is active here.
Class: Metabolism > Energy metabolism

Methane is metabolized principally by methanotrophs and methanogens in the global carbon cycle. Methanotrophs consume methane as the only source of carbon, while methanogens produce methane as a metabolic byproduct. Methylotrophs, which are microorganisms that can obtain energy for growth by oxidizing one-carbon compounds, such as methanol and methane, are situated between methanotrophs and methanogens. Methanogens can obtain energy for growth by converting a limited number of substrates to methane under anaerobic conditions. Three types of methanogenic pathways are known: CO2 to methane, methanol to methane, and acetate to methane. Methanogens use 2-mercaptoethanesulfonate (CoM; coenzyme M) as the terminal methyl carrier in methanogenesis and have four enzymes for CoM biosynthesis. Coenzyme B-Coenzyme M heterodisulfide reductase (Hdr), requiring for the final reaction steps of methanogenic pathway, is divided into two types: cytoplasmic HdrABC in most methanogens and membrane-bound HdrED in Methanosarcina species. In methanotrophs and methyltrophs methane is oxidized to form formaldehyde, which is at the diverging point for further oxidation to CO2 for energy source and assimilation for biosynthesis. There are three pathways that convert formaldehyde to C2 or C3 compounds: serine pathway, ribulose monophosphate pathway, and xylulose monophosphate pathway. The first two pathways are found in prokaryotes and the third is found in yeast. As a special case of methylotrophs, various amines can be used as carbon sources in trimethylamine metabolism.

F420 biosynthesis, archaea (module M00378, partly present):
1) 5-Amino-6-(1-D-ribitylamino)uracil => 5-Amino-5-(4-hydroxybenzyl)-6-(D-ribitylimino)-5,6-dihydrouracil. 5-Amino-6-(1-D-ribitylamino)uracil + L-Tyrosine + S-Adenosyl-L-methionine <=> 5-Amino-5-(4-hydroxybenzyl)-6-(D-ribitylimino)-5,6-dihydrouracil + Iminoglycine + L-Methionine + 5'-Deoxyadenosine (R12161, EC 2.5.1.147). Catalysed by FO synthase: Drose_33150.
2) 5-Amino-5-(4-hydroxybenzyl)-6-(D-ribitylimino)-5,6-dihydrouracil => 7,8-Didemethyl-8-hydroxy-5-deazariboflavin. 5-Amino-5-(4-hydroxybenzyl)-6-(D-ribitylimino)-5,6-dihydrouracil + S-Adenosyl-L-methionine <=> 7,8-Didemethyl-8-hydroxy-5-deazariboflavin + Ammonia + L-Methionine + 5'-Deoxyadenosine (R12162, EC 4.3.1.32). Catalysed by FO synthase: Drose_33150.
3) New starting compound: (2S)-2-Phospholactate => (2S)-Lactyl-2-diphospho-5'-guanosine. (2S)-2-Phospholactate + GTP <=> (2S)-Lactyl-2-diphospho-5'-guanosine + Diphosphate (R09397, EC 2.7.7.68). Catalysed by 2-phospho-L-lactate/phosphoenolpyruvate guanylyltransferase: cofC (Drose_07840).
4) (2S)-Lactyl-2-diphospho-5'-guanosine + 7,8-Didemethyl-8-hydroxy-5-deazariboflavin => Coenzyme F420-0. 7,8-Didemethyl-8-hydroxy-5-deazariboflavin + (2S)-Lactyl-2-diphospho-5'-guanosine <=> Coenzyme F420-0 + GMP (R09398, EC 2.7.8.28). Catalysed by LPPG:FO 2-phospho-L-lactate transferase: Drose_33160.
5) Coenzyme F420-0 => Coenzyme F420-1. Coenzyme F420-0 + GTP + L-Glutamate <=> Coenzyme F420-1 + GDP + Orthophosphate (R09399, EC 6.3.2.31). Catalysed by dehydro coenzyme F420 reductase / coenzyme F420-0:L-glutamate ligase / coenzyme F420-1:gamma-L-glutamate ligase: Drose_33165.
6) Coenzyme F420-1 => Coenzyme F420. Coenzyme F420-1 + GTP + L-Glutamate <=> Coenzyme F420 + GDP + Orthophosphate (R09400, EC 6.3.2.34). Catalysed by dehydro coenzyme F420 reductase / coenzyme F420-0:L-glutamate ligase / coenzyme F420-1:gamma-L-glutamate ligase: Drose_33165.

Serine biosynthesis, glycerate-3P => serine (module M00020, partly present):
1) 3-Phospho-D-glycerate => 3-Phosphonooxypyruvate. 3-Phospho-D-glycerate + NAD+ <=> 3-Phosphonooxypyruvate + NADH + H+ (R01513, EC 1.1.1.95). Catalysed by D-3-phosphoglycerate dehydrogenase / 2-oxoglutarate reductase: serA (Drose_18195), Drose_23500, serA (Drose_07685).
2) 3-Phosphonooxypyruvate => O-Phospho-L-serine. O-Phospho-L-serine + 2-Oxoglutarate <=> 3-Phosphonooxypyruvate + L-Glutamate (R04173, EC 2.6.1.52). Catalysed by phosphoserine aminotransferase: Drose_35450.
3) O-Phospho-L-serine => L-Serine. Reaction R00582. No gene is listed for this step.

Formaldehyde assimilation, ribulose monophosphate pathway (module M00345, partly present):
1) D-Ribulose 5-phosphate + Formaldehyde => D-arabino-Hex-3-ulose 6-phosphate. Reaction R05338. No gene is listed for this step.
2) D-arabino-Hex-3-ulose 6-phosphate => D-Fructose 6-phosphate. Reaction R05339. No gene is listed for this step.
3) D-Fructose 6-phosphate => D-Fructose 1,6-bisphosphate. ATP + D-Fructose 6-phosphate <=> ADP + D-Fructose 1,6-bisphosphate (R00756, EC 2.7.1.11). Catalysed by ATP-dependent phosphofructokinase / diphosphate-dependent phosphofructokinase: Drose_29725.
4) D-Fructose 1,6-bisphosphate <=> D-Glyceraldehyde 3-phosphate. D-Fructose 1,6-bisphosphate <=> Glycerone phosphate + D-Glyceraldehyde 3-phosphate (R01068, EC 4.1.2.13). Catalysed by fructose-bisphosphate aldolase, class I: Drose_31905; fructose-bisphosphate aldolase, class II: Drose_35255, fbaA (Drose_37945).

Further reactions:
* Glycine => L-Serine. 5,10-Methylenetetrahydrofolate + Glycine + H2O <=> Tetrahydrofolate + L-Serine (R00945, EC 2.1.2.1). Catalysed by glycine hydroxymethyltransferase: Drose_13430, Drose_24080, Drose_07120, Drose_07655.
* 2-Phospho-D-glycerate <=> Phosphoenolpyruvate. 2-Phospho-D-glycerate <=> Phosphoenolpyruvate + H2O (R00658, EC 4.2.1.11). Catalysed by enolase 1/2/3: eno (Drose_33560).
* Phosphoenolpyruvate => Oxaloacetate. Orthophosphate + Oxaloacetate <=> H2O + Phosphoenolpyruvate + CO2 (R00345, EC 4.1.1.31). Catalysed by phosphoenolpyruvate carboxylase: ppc (Drose_33595).
* Oxaloacetate => (S)-Malate. (S)-Malate + NAD+ <=> Oxaloacetate + NADH + H+ (R00342, EC 1.1.1.37). Catalysed by malate dehydrogenase: Drose_20345.
* Acetate <=> Acetyl phosphate. ATP + Acetate <=> ADP + Acetyl phosphate (R00315, EC 2.7.2.1). Catalysed by acetate kinase: Drose_11295.
* Acetyl phosphate <=> Acetyl-CoA. Acetyl-CoA + Orthophosphate <=> CoA + Acetyl phosphate (R00230, EC 2.3.1.8). Catalysed by phosphate acetyltransferase: pta (Drose_11290).
* Acetate <=> Acetyl-CoA. ATP + Acetate + CoA <=> AMP + Diphosphate + Acetyl-CoA (R00235, EC 6.2.1.1). Catalysed by acetyl-CoA synthetase: acs (Drose_01120).
* (2R)-O-Phospho-3-sulfolactate => (2R)-3-Sulfolactate. (2R)-O-Phospho-3-sulfolactate + H2O <=> (2R)-3-Sulfolactate + Orthophosphate (R05789, EC 3.1.3.71). Catalysed by 2-phosphosulfolactate phosphatase: Drose_36815.
* (2R)-3-Sulfolactate => 3-Sulfopyruvate. (2R)-3-Sulfolactate + NAD+ <=> 3-Sulfopyruvate + NADH + H+ (R07136, EC 1.1.1.37). Catalysed by malate dehydrogenase: Drose_20345.
* D-Fructose 1,6-bisphosphate => D-Fructose 6-phosphate. D-Fructose 1,6-bisphosphate + H2O <=> D-Fructose 6-phosphate + Orthophosphate (R00762, EC 3.1.3.11). Catalysed by fructose-1,6-bisphosphatase II: glpX (Drose_04795).
* L-Serine => 5,10-Methylenetetrahydromethanopterin. L-Serine + 5,6,7,8-Tetrahydromethanopterin <=> 5,10-Methylenetetrahydromethanopterin + Glycine + H2O (R09099, EC 2.1.2.1). Catalysed by glycine hydroxymethyltransferase: Drose_13430, Drose_24080, Drose_07120, Drose_07655.
* 2-Phospho-D-glycerate <=> 3-Phospho-D-glycerate (R01518, EC 5.4.2.11). Catalysed by 2,3-bisphosphoglycerate-dependent phosphoglycerate mutase: Drose_03100.
* Phosphoenolpyruvate => Enolpyruvoyl-2-diphospho-5'-guanosine. Phosphoenolpyruvate + GTP <=> Enolpyruvoyl-2-diphospho-5'-guanosine + Diphosphate (R12646, EC 2.7.7.105). Catalysed by 2-phospho-L-lactate/phosphoenolpyruvate guanylyltransferase: cofC.
* Enolpyruvoyl-2-diphospho-5'-guanosine + 7,8-Didemethyl-8-hydroxy-5-deazariboflavin => Dehydro coenzyme F420-0. Enolpyruvoyl-2-diphospho-5'-guanosine + 7,8-Didemethyl-8-hydroxy-5-deazariboflavin <=> GMP + Dehydro coenzyme F420-0 (R12648, EC 2.7.8.28). Catalysed by LPPG:FO 2-phospho-L-lactate transferase: Drose_33160.
* Dehydro coenzyme F420-0 => Coenzyme F420-0. Coenzyme F420-0 + FMN <=> Dehydro coenzyme F420-0 + Reduced FMN (R12720, EC 1.3.8.17). Catalysed by dehydro coenzyme F420 reductase / coenzyme F420-0:L-glutamate ligase / coenzyme F420-1:gamma-L-glutamate ligase: Drose_33165.
* Formate => CO2. Formate + NAD+ <=> H+ + CO2 + NADH (R00519, EC 1.17.1.9). Catalysed by formate dehydrogenase major subunit: Drose_21030; formate dehydrogenase iron-sulfur subunit: Drose_21035.
* Formaldehyde => Formate. Formaldehyde + NAD+ + H2O <=> Formate + NADH + H+ (R00604, EC 1.2.1.46). Catalysed by glutathione-independent formaldehyde dehydrogenase: Drose_15755.
* S-(Hydroxymethyl)glutathione => S-Formylglutathione. S-(Hydroxymethyl)glutathione + NAD+ <=> S-Formylglutathione + NADH + H+ (R06983, EC 1.1.1.284). Catalysed by S-(hydroxymethyl)glutathione dehydrogenase / alcohol dehydrogenase: Drose_28270.

Compounds on the reference map, across all species:
CO2; Pyruvate; Acetyl-CoA; Acetate; Oxaloacetate; Glycine; Glyoxylate; Formate; L-Serine; Formaldehyde; Phosphoenolpyruvate; L-Tyrosine; D-Fructose 6-phosphate; Tetrahydrofolate; Glycerone phosphate; D-Glyceraldehyde 3-phosphate; Methanol; 5,10-Methylenetetrahydrofolate; (S)-Malate; Hydroxypyruvate; Glycerone; 3-Phospho-D-glycerate; D-Ribulose 5-phosphate; Methylamine; Acetyl phosphate; D-Xylulose 5-phosphate; CO; D-Glycerate; 2-Oxoadipate; D-Fructose 1,6-bisphosphate; Tyramine; Dimethylamine; Trimethylamine; Sulfoacetaldehyde; 2-Phospho-D-glycerate; Methanofuran; Coenzyme F420; Formylmethanofuran; O-Phospho-L-serine; S-Formylglutathione; N-Methyl-L-glutamate; Reduced coenzyme F420; Trimethylamine N-oxide; 5,6,7,8-Tetrahydromethanopterin; 5-Formyl-5,6,7,8-tetrahydromethanopterin; Methane; 3-Phosphonooxypyruvate; Coenzyme M; 2-(Methylthio)ethanesulfonate; 5,10-Methenyltetrahydromethanopterin; L-Malyl-CoA; 5,10-Methylenetetrahydromethanopterin; 5-Methyl-5,6,7,8-tetrahydromethanopterin; Coenzyme B; 5-Amino-6-(1-D-ribitylamino)uracil; Coenzyme M 7-mercaptoheptanoylthreonine-phosphate heterodisulfide; 3-Sulfopyruvate; D-arabino-Hex-3-ulose 6-phosphate; (2R)-O-Phospho-3-sulfolactate; (2R)-3-Sulfolactate; S-(Hydroxymethyl)glutathione; (R)-(Homo)2-citrate; 2-Oxopimelate; 2-Oxosuberate; 7-Oxoheptanoic acid; 7-Mercaptoheptanoic acid; 7-Mercaptoheptanoylthreonine; (-)-threo-Iso(homo)2-citrate; (R)-(Homo)3-citrate; (-)-threo-Iso(homo)3-citrate; 5-Methyl-H4SPT; Tetrahydrosarcinapterin; Coenzyme F420-3; Coenzyme F420-1; Coenzyme F420-0; 7,8-Didemethyl-8-hydroxy-5-deazariboflavin; (2S)-Lactyl-2-diphospho-5'-guanosine; (2S)-2-Phospholactate; cis-(Homo)2-aconitate; cis-(Homo)3-aconitate; gamma-Glutamyltyramine; (5-Formylfuran-3-yl)methyl phosphate; [5-(Aminomethyl)furan-3-yl]methyl phosphate; [5-(Aminomethyl)furan-3-yl]methyl diphosphate; (4-{4-[2-(gamma-L-Glutamylamino)ethyl]phenoxymethyl}furan-2-yl)methanamine; 5-Amino-5-(4-hydroxybenzyl)-6-(D-ribitylimino)-5,6-dihydrouracil; Dehydro coenzyme F420-0; Enolpyruvoyl-2-diphospho-5'-guanosine

Related pathways:
* Glycolysis / Gluconeogenesis; Pentose phosphate pathway; Glycine, serine and threonine metabolism; Lysine biosynthesis; Glyoxylate and dicarboxylate metabolism; Other carbon fixation pathways; Riboflavin metabolism; Folate biosynthesis; Nitrogen metabolism; Sulfur metabolism
